L-lysine biosynthesis via DAP pathway in Bombiscardovia coagulans

Class: Amino-acid biosynthesis. Proteins placed by automatic annotation (unreviewed entries).

Sub-pathway: LL-2,6-diaminopimelate from (S)-tetrahydrodipicolinate (succinylase route)
Step 3 of 3: succinyl-diaminopimelate desuccinylase (EC 3.5.1.18). Genes: BOCO_1216 (A0A261EQ48)
  N-succinyl-(2S,6S)-2,6-diaminopimelate + H2O = (2S,6S)-2,6-diaminopimelate + succinate [RHEA:22608]
